Gluconeogenesis in Methylomagnum ishizawai RS11D-Pr

Genome GCF_019670005.1 (Gammaproteobacteria); 3 of 6 orthologous groups present.

- PpsA, Phosphoenolpyruvate synthase/pyruvate phosphate dikinase (COG0574; EC 2.7.9.1;EC 2.7.9.2): K5658_RS15195 (WP_221063954.1, 911 aa), K5658_RS16330 (WP_221064159.1, 790 aa)
- Fbp, Fructose-1,6-bisphosphatase (COG0158; EC 3.1.3.11): K5658_RS05565 (WP_221065981.1, 332 aa)
- SuhB, Archaeal fructose-1,6-bisphosphatase (COG0483; EC 3.1.3.11): K5658_RS01125 (WP_221065171.1, 272 aa), K5658_RS18345 (WP_221064533.1, 268 aa)
Not found in this genome: PckA (COG1866), PckG (COG1274), FbpC (COG3855)
